Porphyrin Metabolism (PW449495)

Organism: Raoultella planticola ATCC 33531
Category: Metabolic
Propagated by homology from PW000936

Description
The metabolism of porphyrin begins with with glutamic acid being processed by an ATP-driven glutamyl-tRNA synthetase by interacting with hydrogen ion and tRNA(Glu), resulting in amo, pyrophosphate and L-glutamyl-tRNA(Glu) Glutamic acid. Glutamic acid can be obtained as a result of L-glutamate metabolism pathway, glutamate / aspartate : H+ symporter GltP, glutamate:sodium symporter or a glutamate / aspartate ABC transporter . L-glutamyl-tRNA(Glu) Glutamic acid interacts with a NADPH glutamyl-tRNA reductase resulting in a NADP, a tRNA(Glu) and a (S)-4-amino-5-oxopentanoate. This compound interacts with a glutamate-1-semialdehyde aminotransferase resulting a 5-aminolevulinic acid. This compound interacts with a porphobilinogen synthase resulting in a hydrogen ion, water and porphobilinogen. The latter compound interacts with water resulting in hydroxymethylbilane synthase resulting in ammonium, and hydroxymethylbilane. Hydroxymethylbilane can either be dehydrated to produce uroporphyrinogen I or interact with a uroporphyrinogen III synthase resulting in a water molecule and a uroporphyrinogen III. Uroporphyrinogen I interacts with hydrogen ion through a uroporphyrinogen decarboxylase resulting in a carbon dioxide and a coproporphyrinogen I Uroporphyrinogen III can be metabolized into precorrin by interacting with a S-adenosylmethionine through a siroheme synthase resulting in hydrogen ion, an s-adenosylhomocysteine and a precorrin-1. On the other hand, Uroporphyrinogen III interacts with hydrogen ion through a uroporphyrinogen decarboxylase resulting in a carbon dioxide and a Coproporphyrinogen III. Precorrin-1 reacts with a S-adenosylmethionine through a siroheme synthase resulting in a S-adenosylhomocysteine and a Precorrin-2. The latter compound is processed by a NAD dependent uroporphyrin III C-methyltransferase [multifunctional] resulting in a NADH and a sirohydrochlorin. This compound then interacts with Fe 2+ uroporphyrin III C-methyltransferase [multifunctional] resulting in a hydrogen ion and a siroheme. The siroheme is then processed in sulfur metabolism pathway. Uroporphyrinogen III can be processed in anaerobic or aerobic condition. Anaerobic: Uroporphyrinogen III interacts with an oxygen molecule, a hydrogen ion through a coproporphyrinogen III oxidase resulting in water, carbon dioxide and protoporphyrinogen IX. The latter compound then interacts with an 3 oxygen molecule through a protoporphyrinogen oxidase resulting in 3 hydrogen peroxide and a Protoporphyrin IX Aerobic: Uroporphyrinogen III reacts with S-adenosylmethionine through a coproporphyrinogen III dehydrogenase resulting in carbon dioxide, 5-deoxyadenosine, L-methionine and protoporphyrinogen IX. The latter compound interacts with a meanquinone through a protoporphyrinogen oxidase resulting in protoporphyrin IX. The protoporphyrin IX interacts with Fe 2+ through a ferrochelatase resulting in a hydrogen ion and a ferroheme b. The ferroheme b can either be incorporated into the oxidative phosphorylation as a cofactor of the enzymes involved in that pathway or it can interact with hydrogen peroxide through a catalase HPII resulting in a heme D. Heme D can then be incorporated into the oxidative phosphyrlation pathway as a cofactor of the enzymes involved in that pathway. Ferroheme b can also interact with water and a farnesyl pyrophosphate through a heme O synthase resulting in a release of pyrophosphate and heme O. Heme O is then incorporated into the Oxidative phosphorylation pathway.

Reactions among these elements
1. Hydroxymethylbilane => Coproporphyrinogen I
2. Hydroxymethylbilane => Uroporphyrinogen I + Water

Compounds and other labels in the diagram
(S)-4-amino-5-oxopentanoate; 4Fe-4S; 5'-Deoxyadenosine; 5-Aminolevulinic acid; Adenosine diphosphate; Adenosine monophosphate; Adenosine triphosphate; Ammonium; Carbon dioxide; Coproporphyrinogen I; Coproporphyrinogen III; dipyrromethane; Farnesyl pyrophosphate; ferroheme b; Flavin Mononucleotide; Heme D; Heme O; Hydrogen Ion; Hydrogen peroxide; Hydroxymethylbilane;  L-Glutamate; L-Glutamic acid; L-Glutamyl-tRNA(Glu); L-Methionine; Magnesium; Manganese; Menaquinol 6; menaquinone-8; NAD; NADH; NADP; NADPH; Oxygen; Phosphate; Porphobilinogen; Precorrin-1; Precorrin-2; Precorrin 2; Protoporphyrin IX; Protoporphyrinogen IX; Pyridoxal 5'-phosphate; Pyrophosphate; S-Adenosylhomocysteine; S-Adenosylmethionine; Siroheme; Sirohydrochlorin; Sodium; tRNA(Glu); Uroporphyrinogen I; Uroporphyrinogen III; Water